Organism: Musa balbisiana
Source: MbalbisianaCyc enzyme list, placed on PMN pathways by enzyme name (computationally predicted pathway/genome database)

Steps:
1. UDP-α-D-glucuronate => UDP-α-D-galacturonate (EC 5.1.3.6)
   enzyme: UDP-glucuronate 4-epimerase, encoded by ITC1587_BCHR5_G13742, ITC1587_BCHR9_G26191, ITC1587_BCHR5_G14379, ITC1587_BCHR3_G05582, ITC1587_BCHR10_G30982, ITC1587_BCHRUN_RANDOM_G36823, ITC1587_BCHR7_G20115, ITC1587_BCHR4_G08577, ITC1587_BCHR11_G32606, ITC1587_BCHR8_G21554, ITC1587_BCHR7_G18803, ITC1587_BCHR4_G10286, ITC1587_BCHR8_G22206, ITC1587_BCHR5_G12077

Genes (14): ITC1587_BCHR5_G13742, ITC1587_BCHR9_G26191, ITC1587_BCHR5_G14379, ITC1587_BCHR3_G05582, ITC1587_BCHR10_G30982, ITC1587_BCHRUN_RANDOM_G36823, ITC1587_BCHR7_G20115, ITC1587_BCHR4_G08577, ITC1587_BCHR11_G32606, ITC1587_BCHR8_G21554, ITC1587_BCHR7_G18803, ITC1587_BCHR4_G10286, ITC1587_BCHR8_G22206, ITC1587_BCHR5_G12077

Pathway name: UDP-α-D-galacturonate biosynthesis I (from UDP-D-glucuronate)

Identifier: PWY-4861
Synonyms: UDP-galacturonic acid biosynthesis; UDP-GalA biosynthesis; UDP-D-galacturonate biosynthesis I (from UDP-D-glucuronate)
Pathway class: UDP-sugar Biosynthesis
Part of: UDP-sugars interconversion
Evidence in the reference record: computational

Summary (from the reference record of this pathway):
General Information: Galacturonate (GalA) is a major sugar residue of plant polysaccharides and a minor component of some plant arabinogalactan proteins [PMID 8727785]. GalA is also found in various cell-surface polysaccharides of different Gram-negative and Gram-positive bacteria (for review, see [PMID 15563616]). The incorporation of GalA into those polysaccharides is performed by transfer of the GalA residue from its activated nucleotide-sugar form: UDP-α-D-galacturonate (UDP-GalA). This nucleotide sugar is formed through the conversion of UDP-α-D-glucuronate (UDP-GlcA) to UDP-GalA by a nucleotide-sugar 4-epimerase. For some plants, the UDP-α-D-glucuronate biosynthesis (from myo-inositol) leading to the formation of UDP-GlcA from myo-inositol was shown to be a major source of UDP-GalA. However, myo-inositol is not always a quantitatively important source of carbon for cell wall uronide and pentose units.
